Protein sumoylation in Mystacornis crossleyi

Class: Protein modification. Proteins placed by automatic annotation (unreviewed entries).

Other members. Genes: Pias1 (MYSCRO_R07756, A0A7L2S9D0), Pias2 (MYSCRO_R03674, A0A7L2SDG9)
